Protein lipoylation via endogenous pathway in Kineococcus xinjiangensis

Class: Protein modification. Proteins placed by automatic annotation (unreviewed entries).

Sub-pathway: protein N(6)-(lipoyl)lysine from octanoyl-[acyl-carrier-protein]
Step 1 of 2: lipoyl(octanoyl) transferase (EC 2.3.1.181). Genes: lipB (CLV92_106154, A0A2S6IM74)
  octanoyl-[ACP] + L-lysyl-[protein] = N(6)-octanoyl-L-lysyl-[protein] + holo-[ACP] + H(+) [RHEA:17665]
Step 2 of 2: lipoyl synthase (EC 2.8.1.8). Genes: lipA (CLV92_106157, A0A2S6IMF6)
  [[Fe-S] cluster scaffold protein carrying a second [4Fe-4S](2+) cluster] + N(6)-octanoyl-L-lysyl-[protein] + 2 oxidized [2Fe-2S]-[ferredoxin] + 2 S-adenosyl-L-methionine + 4 H(+) = [[Fe-S] cluster scaffold protein] + N(6)-[(R)-dihydrolipoyl]-L-lysyl-[protein] + 4 Fe(3+) + 2 hydrogen sulfide + 2 5'-deoxyadenosine + 2 L-methionine + 2 reduced [2Fe-2S]-[ferredoxin] [RHEA:16585]
